Organism: Streptomyces pluripotens. Proteins placed by automatic annotation (unreviewed entries).

Other members. Genes: LK07_06695 (A0A221NV08), LK07_24750 (A0A221P3Q0)

Pathway: glycosylphosphatidylinositol-anchor biosynthesis (glycolipid biosynthesis) in Streptomyces pluripotens.
